A KEGG organism pathway
Organism: Rhizobium ruizarguesonis (Prokaryotes > Bacteria > Alphaproteobacteria > Rhizobium)
Derived from the reference map by orthology, which does not show that the pathway is active here.

## Genes
- J3P73_04480: MBOAT family protein [K19294]
- J3P73_04475: hypothetical protein [K19295]
- cysE (J3P73_11335): serine O-acetyltransferase [K00640; EC 2.3.1.30]
- cysE (J3P73_21475): serine O-acetyltransferase [K00640; EC 2.3.1.30]
- cysE (J3P73_26415): serine O-acetyltransferase [K00640; EC 2.3.1.30]
- J3P73_23705: glycosyltransferase family 4 protein [K13657; EC 2.4.1.252]
- J3P73_19705: sugar transferase [K16566]
- J3P73_19750: sugar transferase [K16566]
- J3P73_01435: acyltransferase [K16568]
- J3P73_19355: sugar transferase [K25902]
- J3P73_18830: glucuronosyltransferase [K25903]
- J3P73_18835: glucuronosyltransferase [K25904]
- J3P73_18825: glycosyltransferase family 2 protein [K25905]
- J3P73_18775: glycosyltransferase [K25906; EC 2.4.1.-]
- J3P73_18820: glycosyltransferase family 2 protein [K25907]
- J3P73_18805: glycosyltransferase family 2 protein [K25908]
- J3P73_18815: glycosyltransferase family 2 protein [K25909]
- J3P73_18810: glycosyltransferase family 2 protein [K25910]
- J3P73_18800: galactosyl transferase [K25911]
- J3P73_18780: acyltransferase [K25912]
- J3P73_18785: polysaccharide pyruvyl transferase family protein [K21154; EC 2.5.1.98]
- J3P73_18795: polysaccharide pyruvyl transferase family protein [K25913]

Name of this pathway: Exopolysaccharide biosynthesis - Rhizobium ruizarguesonis
KEGG pathway rrg00543
Class: Metabolism > Glycan biosynthesis and metabolism
